Pathway: Butanoate metabolism - Tyto alba (Barn owl)
KEGG pathway tala00650
Organism: Tyto alba (Barn owl) (Eukaryotes > Animals > Birds > Strigiformes)
The steps and any description are KEGG's general ones. This genome's genes are matched to them by orthology.
Class: Metabolism > Carbohydrate metabolism

[GABA (gamma-Aminobutyrate) shunt (module M00027, complete in this genome)]
1. L-Glutamate => 4-Aminobutanoate. L-Glutamate <=> 4-Aminobutanoate + CO2 (R00261, EC 4.1.1.15). Catalysed by glutamate decarboxylase: GAD2 (104357802), GAD1 (104361663).
2. 4-Aminobutanoate <=> Succinate semialdehyde. 4-Aminobutanoate + 2-Oxoglutarate <=> Succinate semialdehyde + L-Glutamate (R01648, EC 2.6.1.19). Catalysed by 4-aminobutyrate aminotransferase / (S)-3-amino-2-methylpropionate transaminase: ABAT (104367653).
3. Succinate semialdehyde => Succinate. Succinate semialdehyde + NAD+ + H2O <=> Succinate + NADH + H+ (R00713, EC 1.2.1.24). Catalysed by succinate-semialdehyde dehydrogenase: ALDH5A1 (104367317).

[Ketone body biosynthesis, acetyl-CoA => acetoacetate/3-hydroxybutyrate/acetone (module M00088, partly present)]
1. Acetyl-CoA <=> Acetoacetyl-CoA. 2 Acetyl-CoA <=> CoA + Acetoacetyl-CoA (R00238, EC 2.3.1.9). Catalysed by acetyl-CoA C-acetyltransferase: ACAT2 (104356014), ACAT1 (104356949).
2. Acetoacetyl-CoA + Acetyl-CoA => (S)-3-Hydroxy-3-methylglutaryl-CoA. (S)-3-Hydroxy-3-methylglutaryl-CoA + CoA <=> Acetyl-CoA + H2O + Acetoacetyl-CoA (R01978, EC 2.3.3.10). Catalysed by hydroxymethylglutaryl-CoA synthase: HMGCS1 (104366704), HMGCS2 (116963110).
3. (S)-3-Hydroxy-3-methylglutaryl-CoA => Acetoacetate + Acetyl-CoA. (S)-3-Hydroxy-3-methylglutaryl-CoA <=> Acetyl-CoA + Acetoacetate (R01360, EC 4.1.3.4). Catalysed by hydroxymethylglutaryl-CoA lyase: HMGCLL1 (104358395), HMGCL (104368050).
4. Acetoacetate <=> (R)-3-Hydroxybutanoate. (R)-3-Hydroxybutanoate + NAD+ <=> Acetoacetate + NADH + H+ (R01361, EC 1.1.1.30). Catalysed by 3-hydroxybutyrate dehydrogenase: 104362023, 104364430.
5. From the product of step 3: Acetoacetate => Acetone. Reaction R01366. No gene is listed for this step.

[Further reactions]
Acetoacetate <=> Acetoacetyl-CoA. Succinyl-CoA + Acetoacetate <=> Succinate + Acetoacetyl-CoA (R00410, EC 2.8.3.5). Catalysed by 3-oxoacid CoA-transferase: OXCT1 (104365205).
Acetoacetate => Acetoacetyl-CoA. ATP + Acetoacetate + CoA <=> AMP + Diphosphate + Acetoacetyl-CoA (R01357, EC 6.2.1.16). Catalysed by acetoacetyl-CoA synthetase: AACS (104362231).
Butanoyl-CoA => Crotonoyl-CoA. Butanoyl-CoA + FAD <=> FADH2 + Crotonoyl-CoA (R01175, EC 1.3.8.1). Catalysed by butyryl-CoA dehydrogenase: 104359464.
Butanoic acid => Butanoyl-CoA. ATP + Butanoic acid + CoA <=> AMP + Diphosphate + Butanoyl-CoA (R01176, EC 6.2.1.2). Catalysed by medium-chain acyl-CoA synthetase: 104355817, 104364193, 104365466, 104365467.
Crotonoyl-CoA <=> (S)-3-Hydroxybutanoyl-CoA. (S)-3-Hydroxybutanoyl-CoA <=> Crotonoyl-CoA + H2O (R03026, EC 4.2.1.17). Catalysed by enoyl-CoA hydratase: ECHS1 (116960098); enoyl-CoA hydratase / 3-hydroxyacyl-CoA dehydrogenase / 3,2-trans-enoyl-CoA isomerase: EHHADH (104358391); enoyl-CoA hydratase / long-chain 3-hydroxyacyl-CoA dehydrogenase: HADHA (104358376).
(S)-3-Hydroxybutanoyl-CoA <=> Acetoacetyl-CoA. (S)-3-Hydroxybutanoyl-CoA + NAD+ <=> Acetoacetyl-CoA + NADH + H+ (R01975, EC 1.1.1.35). Catalysed by 3-hydroxyacyl-CoA dehydrogenase: HADH (104357710); enoyl-CoA hydratase / 3-hydroxyacyl-CoA dehydrogenase / 3,2-trans-enoyl-CoA isomerase: EHHADH.
2-Oxoglutarate => 2-Hydroxyglutarate. 2-Hydroxyglutarate + FAD <=> 2-Oxoglutarate + FADH2 (R03534, EC 1.1.99.2). Catalysed by 2-hydroxyglutarate dehydrogenase: L2HGDH (104359874).

[Modules complete in this genome]
GABA (gamma-Aminobutyrate) shunt (M00027)
